Organism: Spirodela polyrhiza
Source: MapMan bin assignment (MapMan store resource 545)

Genes assigned to this bin (1):
- spipo10g0020300

MapMan bin: DNA damage response > homologous recombination repair (HR) > Smc5-Smc6 complex > NSE1-NSE3-NSE4 subcomplex > Kleisin-like bridging component NSE4
Identifier: 14.3.4.2.1
Parent bin: DNA damage response > homologous recombination repair (HR) > Smc5-Smc6 complex > NSE1-NSE3-NSE4 subcomplex
